RNA processing > mRNA silencing > miRNA pathway > miRNA recruiting factor (AGO1/AGO10)
Hordeum vulgare, MapMan bin assignment (PLAZA 5.0)

Identifier: 16.9.2.7
Parent bin: RNA processing > mRNA silencing > miRNA pathway

Genes assigned to this bin (7):
Horvu_MOREX_7H01G493800 Horvu_MOREX_7H01G731100 Horvu_MOREX_2H01G583500 Horvu_MOREX_6H01G245400 Horvu_MOREX_6H01G609800 Horvu_MOREX_7H01G035800 Horvu_MOREX_6H01G387100
